Organism: Beta vulgaris subsp. vulgaris
Source: MapMan bin assignment (MapMan store resource 534)

Genes assigned to this bin (1):
- bv5_113700_haqw

MapMan bin: Protein homeostasis > proteolysis > serine-type peptidase activities > S49-class plastidial protease (SppA)
Identifier: 19.4.2.5
Parent bin: Protein homeostasis > proteolysis > serine-type peptidase activities
